MapMan bin: Protein modification > phosphorylation > TKL protein kinase superfamily > RLCK-VIII receptor-like protein kinase families > receptor-like protein kinase (RLCK-VIII-sis)
Species: Glycine max
Database: MapMan bin assignment (PLAZA 5.0)
Identifier: 18.4.1.38.2
Parent bin: Protein modification > phosphorylation > TKL protein kinase superfamily > RLCK-VIII receptor-like protein kinase families

Genes assigned to this bin (3):
- LOC100305419 (protein kinase family protein)
- LOC100499641 (protein kinase family protein)
- LOC100817870 (receptor-like serine/threonine-protein kinase NCRK)
